ecModel_batch_curated (Yeast-Species-GEMs, ec_Tetrapisispora_blattae_GEM): Glycerolipid metabolism (part 2 of 4)
Organism: Henningerozyma blattae
479 reactions and 27 genes.

116. PC (1-18:1, 2-18:1) diacylglycerol (1-18:0, 2-16:1) acyltransferase, ER membrane (reversible) (r_2971_REV), EC 2.3.1.158
   triglyceride (1-18:0, 2-16:1, 3-18:1) + 1-acylglycerophosphocholine (18:1) => diglyceride (1-18:0, 2-16:1) + phosphatidylcholine (1-18:1, 2-18:1)  (endoplasmic reticulum membrane)
   Genes: I2GV90_TETBL

117. PC (1-16:0, 2-18:1) diacylglycerol (1-18:0, 2-16:1) acyltransferase, ER membrane (r_2968), EC 2.3.1.158
   diglyceride (1-18:0, 2-16:1) + phosphatidylcholine (1-16:0, 2-18:1) => triglyceride (1-18:0, 2-16:1, 3-18:1) + 1-acylglycerophosphocholine (16:0)  (endoplasmic reticulum membrane)
   Genes: I2GV90_TETBL

118. PC (1-16:1, 2-18:1) diacylglycerol (1-18:0, 2-16:1) acyltransferase, ER membrane (reversible) (r_2969_REV), EC 2.3.1.158
   triglyceride (1-18:0, 2-16:1, 3-18:1) + 1-acylglycerophosphocholine (16:1) => diglyceride (1-18:0, 2-16:1) + phosphatidylcholine (1-16:1, 2-18:1)  (endoplasmic reticulum membrane)
   Genes: I2GV90_TETBL

119. PC (1-16:1, 2-18:1) diacylglycerol (1-18:0, 2-16:1) acyltransferase, ER membrane (r_2969), EC 2.3.1.158
   diglyceride (1-18:0, 2-16:1) + phosphatidylcholine (1-16:1, 2-18:1) => triglyceride (1-18:0, 2-16:1, 3-18:1) + 1-acylglycerophosphocholine (16:1)  (endoplasmic reticulum membrane)
   Genes: I2GV90_TETBL

120. PC (1-16:1, 2-16:1) diacylglycerol (1-18:1, 2-16:1) acyltransferase, ER membrane (reversible) (r_2973_REV), EC 2.3.1.158
   triglyceride (1-18:1, 2-16:1, 3-16:1) + 1-acylglycerophosphocholine (16:1) => diglyceride (1-18:1, 2-16:1) + phosphatidylcholine (1-16:1, 2-16:1)  (endoplasmic reticulum membrane)
   Genes: I2GV90_TETBL

121. diacylglycerol acyltransferase (1-18:1, 2-16:1, 3-16:0), ER membrane (r_2374), EC 2.3.1.20, 2.3.1.22, 2.3.1.26
   palmitoyl-CoA + diglyceride (1-18:1, 2-16:1) => coenzyme A + triglyceride (1-18:1, 2-16:1, 3-16:0)  (endoplasmic reticulum membrane)
   Genes: I2H6D1_TETBL or I2H0U8_TETBL

122. diacylglycerol acyltransferase (1-18:1, 2-16:1, 3-16:1), ER membrane (r_2382), EC 2.3.1.20, 2.3.1.22, 2.3.1.26
   palmitoleoyl-CoA(4-) + diglyceride (1-18:1, 2-16:1) => coenzyme A + triglyceride (1-18:1, 2-16:1, 3-16:1)  (endoplasmic reticulum membrane)
   Genes: I2H6D1_TETBL or I2H0U8_TETBL

123. PE (1-16:0, 2-16:1) diacylglycerol (1-18:1, 2-16:1) acyltransferase, ER membrane (reversible) (r_2908_REV), EC 2.3.1.158
   triglyceride (1-18:1, 2-16:1, 3-16:1) + 1-acylglycerophosphoethanolamine (16:0) => diglyceride (1-18:1, 2-16:1) + phosphatidylethanolamine (1-16:0, 2-16:1)  (endoplasmic reticulum membrane)
   Genes: I2GV90_TETBL

124. diacylglycerol acyltransferase (1-18:1, 2-16:1, 3-18:0), ER membrane (r_2390), EC 2.3.1.20, 2.3.1.22, 2.3.1.26
   stearoyl-CoA + diglyceride (1-18:1, 2-16:1) => coenzyme A + triglyceride (1-18:1, 2-16:1, 3-18:0)  (endoplasmic reticulum membrane)
   Genes: I2H6D1_TETBL or I2H0U8_TETBL

125. diacylglycerol acyltransferase (1-18:1, 2-16:1, 3-18:1), ER membrane (r_2398), EC 2.3.1.20, 2.3.1.22, 2.3.1.26
   oleoyl-CoA + diglyceride (1-18:1, 2-16:1) => coenzyme A + triglyceride (1-18:1, 2-16:1, 3-18:1)  (endoplasmic reticulum membrane)
   Genes: I2H6D1_TETBL or I2H0U8_TETBL

126. PE (1-16:0, 2-18:1) diacylglycerol (1-18:1, 2-16:1) acyltransferase, ER membrane (reversible) (r_2912_REV), EC 2.3.1.158
   triglyceride (1-18:1, 2-16:1, 3-18:1) + 1-acylglycerophosphoethanolamine (16:0) => diglyceride (1-18:1, 2-16:1) + phosphatidylethanolamine (1-16:0, 2-18:1)  (endoplasmic reticulum membrane)
   Genes: I2GV90_TETBL

127. PE (1-16:0, 2-16:1) diacylglycerol (1-18:1, 2-16:1) acyltransferase, ER membrane (r_2908), EC 2.3.1.158
   diglyceride (1-18:1, 2-16:1) + phosphatidylethanolamine (1-16:0, 2-16:1) => triglyceride (1-18:1, 2-16:1, 3-16:1) + 1-acylglycerophosphoethanolamine (16:0)  (endoplasmic reticulum membrane)
   Genes: I2GV90_TETBL

128. PE (1-16:1, 2-16:1) diacylglycerol (1-18:1, 2-16:1) acyltransferase, ER membrane (reversible) (r_2909_REV), EC 2.3.1.158
   triglyceride (1-18:1, 2-16:1, 3-16:1) + 1-acylglycerophosphoethanolamine (16:1) => diglyceride (1-18:1, 2-16:1) + phosphatidylethanolamine (1-16:1, 2-16:1)  (endoplasmic reticulum membrane)
   Genes: I2GV90_TETBL

129. PE (1-16:1, 2-16:1) diacylglycerol (1-18:1, 2-16:1) acyltransferase, ER membrane (r_2909), EC 2.3.1.158
   diglyceride (1-18:1, 2-16:1) + phosphatidylethanolamine (1-16:1, 2-16:1) => triglyceride (1-18:1, 2-16:1, 3-16:1) + 1-acylglycerophosphoethanolamine (16:1)  (endoplasmic reticulum membrane)
   Genes: I2GV90_TETBL

130. PE (1-18:0, 2-16:1) diacylglycerol (1-18:1, 2-16:1) acyltransferase, ER membrane (reversible) (r_2910_REV), EC 2.3.1.158
   triglyceride (1-18:1, 2-16:1, 3-16:1) + 1-acylglycerophosphoethanolamine (18:0) => diglyceride (1-18:1, 2-16:1) + phosphatidylethanolamine (1-18:0, 2-16:1)  (endoplasmic reticulum membrane)
   Genes: I2GV90_TETBL

131. PE (1-18:0, 2-16:1) diacylglycerol (1-18:1, 2-16:1) acyltransferase, ER membrane (r_2910), EC 2.3.1.158
   diglyceride (1-18:1, 2-16:1) + phosphatidylethanolamine (1-18:0, 2-16:1) => triglyceride (1-18:1, 2-16:1, 3-16:1) + 1-acylglycerophosphoethanolamine (18:0)  (endoplasmic reticulum membrane)
   Genes: I2GV90_TETBL

132. PE (1-18:1, 2-16:1) diacylglycerol (1-18:1, 2-16:1) acyltransferase, ER membrane (reversible) (r_2911_REV), EC 2.3.1.158
   triglyceride (1-18:1, 2-16:1, 3-16:1) + 1-acylglycerophosphoethanolamine (18:1) => diglyceride (1-18:1, 2-16:1) + phosphatidylethanolamine (1-18:1, 2-16:1)  (endoplasmic reticulum membrane)
   Genes: I2GV90_TETBL

133. PE (1-18:1, 2-16:1) diacylglycerol (1-18:1, 2-16:1) acyltransferase, ER membrane (r_2911), EC 2.3.1.158
   diglyceride (1-18:1, 2-16:1) + phosphatidylethanolamine (1-18:1, 2-16:1) => triglyceride (1-18:1, 2-16:1, 3-16:1) + 1-acylglycerophosphoethanolamine (18:1)  (endoplasmic reticulum membrane)
   Genes: I2GV90_TETBL

134. PC (1-16:0, 2-16:1) diacylglycerol (1-18:1, 2-16:1) acyltransferase, ER membrane (reversible) (r_2972_REV), EC 2.3.1.158
   triglyceride (1-18:1, 2-16:1, 3-16:1) + 1-acylglycerophosphocholine (16:0) => diglyceride (1-18:1, 2-16:1) + phosphatidylcholine (1-16:0, 2-16:1)  (endoplasmic reticulum membrane)
   Genes: I2GV90_TETBL

135. PE (1-16:0, 2-18:1) diacylglycerol (1-18:1, 2-16:1) acyltransferase, ER membrane (r_2912), EC 2.3.1.158
   diglyceride (1-18:1, 2-16:1) + phosphatidylethanolamine (1-16:0, 2-18:1) => triglyceride (1-18:1, 2-16:1, 3-18:1) + 1-acylglycerophosphoethanolamine (16:0)  (endoplasmic reticulum membrane)
   Genes: I2GV90_TETBL

136. PE (1-16:1, 2-18:1) diacylglycerol (1-18:1, 2-16:1) acyltransferase, ER membrane (reversible) (r_2913_REV), EC 2.3.1.158
   triglyceride (1-18:1, 2-16:1, 3-18:1) + 1-acylglycerophosphoethanolamine (16:1) => diglyceride (1-18:1, 2-16:1) + phosphatidylethanolamine (1-16:1, 2-18:1)  (endoplasmic reticulum membrane)
   Genes: I2GV90_TETBL

137. PE (1-16:1, 2-18:1) diacylglycerol (1-18:1, 2-16:1) acyltransferase, ER membrane (r_2913), EC 2.3.1.158
   diglyceride (1-18:1, 2-16:1) + phosphatidylethanolamine (1-16:1, 2-18:1) => triglyceride (1-18:1, 2-16:1, 3-18:1) + 1-acylglycerophosphoethanolamine (16:1)  (endoplasmic reticulum membrane)
   Genes: I2GV90_TETBL

138. PE (1-18:0, 2-18:1) diacylglycerol (1-18:1, 2-16:1) acyltransferase, ER membrane (reversible) (r_2914_REV), EC 2.3.1.158
   triglyceride (1-18:1, 2-16:1, 3-18:1) + 1-acylglycerophosphoethanolamine (18:0) => diglyceride (1-18:1, 2-16:1) + phosphatidylethanolamine (1-18:0, 2-18:1)  (endoplasmic reticulum membrane)
   Genes: I2GV90_TETBL

139. PE (1-18:0, 2-18:1) diacylglycerol (1-18:1, 2-16:1) acyltransferase, ER membrane (r_2914), EC 2.3.1.158
   diglyceride (1-18:1, 2-16:1) + phosphatidylethanolamine (1-18:0, 2-18:1) => triglyceride (1-18:1, 2-16:1, 3-18:1) + 1-acylglycerophosphoethanolamine (18:0)  (endoplasmic reticulum membrane)
   Genes: I2GV90_TETBL

140. PE (1-18:1, 2-18:1) diacylglycerol (1-18:1, 2-16:1) acyltransferase, ER membrane (reversible) (r_2915_REV), EC 2.3.1.158
   triglyceride (1-18:1, 2-16:1, 3-18:1) + 1-acylglycerophosphoethanolamine (18:1) => diglyceride (1-18:1, 2-16:1) + phosphatidylethanolamine (1-18:1, 2-18:1)  (endoplasmic reticulum membrane)
   Genes: I2GV90_TETBL

141. PE (1-18:1, 2-18:1) diacylglycerol (1-18:1, 2-16:1) acyltransferase, ER membrane (r_2915), EC 2.3.1.158
   diglyceride (1-18:1, 2-16:1) + phosphatidylethanolamine (1-18:1, 2-18:1) => triglyceride (1-18:1, 2-16:1, 3-18:1) + 1-acylglycerophosphoethanolamine (18:1)  (endoplasmic reticulum membrane)
   Genes: I2GV90_TETBL

142. PC (1-16:0, 2-18:1) diacylglycerol (1-18:1, 2-16:1) acyltransferase, ER membrane (reversible) (r_2976_REV), EC 2.3.1.158
   triglyceride (1-18:1, 2-16:1, 3-18:1) + 1-acylglycerophosphocholine (16:0) => diglyceride (1-18:1, 2-16:1) + phosphatidylcholine (1-16:0, 2-18:1)  (endoplasmic reticulum membrane)
   Genes: I2GV90_TETBL

143. PC (1-16:0, 2-16:1) diacylglycerol (1-18:1, 2-16:1) acyltransferase, ER membrane (r_2972), EC 2.3.1.158
   diglyceride (1-18:1, 2-16:1) + phosphatidylcholine (1-16:0, 2-16:1) => triglyceride (1-18:1, 2-16:1, 3-16:1) + 1-acylglycerophosphocholine (16:0)  (endoplasmic reticulum membrane)
   Genes: I2GV90_TETBL

144. PC (1-18:0, 2-16:1) diacylglycerol (1-18:1, 2-16:1) acyltransferase, ER membrane (reversible) (r_2974_REV), EC 2.3.1.158
   triglyceride (1-18:1, 2-16:1, 3-16:1) + 1-acylglycerophosphocholine (18:0) => diglyceride (1-18:1, 2-16:1) + phosphatidylcholine (1-18:0, 2-16:1)  (endoplasmic reticulum membrane)
   Genes: I2GV90_TETBL

145. PC (1-16:1, 2-16:1) diacylglycerol (1-18:1, 2-16:1) acyltransferase, ER membrane (r_2973), EC 2.3.1.158
   diglyceride (1-18:1, 2-16:1) + phosphatidylcholine (1-16:1, 2-16:1) => triglyceride (1-18:1, 2-16:1, 3-16:1) + 1-acylglycerophosphocholine (16:1)  (endoplasmic reticulum membrane)
   Genes: I2GV90_TETBL

146. PC (1-18:1, 2-16:1) diacylglycerol (1-18:1, 2-16:1) acyltransferase, ER membrane (reversible) (r_2975_REV), EC 2.3.1.158
   triglyceride (1-18:1, 2-16:1, 3-16:1) + 1-acylglycerophosphocholine (18:1) => diglyceride (1-18:1, 2-16:1) + phosphatidylcholine (1-18:1, 2-16:1)  (endoplasmic reticulum membrane)
   Genes: I2GV90_TETBL

147. PC (1-18:0, 2-16:1) diacylglycerol (1-18:1, 2-16:1) acyltransferase, ER membrane (r_2974), EC 2.3.1.158
   diglyceride (1-18:1, 2-16:1) + phosphatidylcholine (1-18:0, 2-16:1) => triglyceride (1-18:1, 2-16:1, 3-16:1) + 1-acylglycerophosphocholine (18:0)  (endoplasmic reticulum membrane)
   Genes: I2GV90_TETBL

148. PC (1-18:0, 2-18:1) diacylglycerol (1-18:1, 2-16:1) acyltransferase, ER membrane (reversible) (r_2978_REV), EC 2.3.1.158
   triglyceride (1-18:1, 2-16:1, 3-18:1) + 1-acylglycerophosphocholine (18:0) => diglyceride (1-18:1, 2-16:1) + phosphatidylcholine (1-18:0, 2-18:1)  (endoplasmic reticulum membrane)
   Genes: I2GV90_TETBL

149. PC (1-18:1, 2-16:1) diacylglycerol (1-18:1, 2-16:1) acyltransferase, ER membrane (r_2975), EC 2.3.1.158
   diglyceride (1-18:1, 2-16:1) + phosphatidylcholine (1-18:1, 2-16:1) => triglyceride (1-18:1, 2-16:1, 3-16:1) + 1-acylglycerophosphocholine (18:1)  (endoplasmic reticulum membrane)
   Genes: I2GV90_TETBL

150. PC (1-18:1, 2-18:1) diacylglycerol (1-18:1, 2-16:1) acyltransferase, ER membrane (reversible) (r_2979_REV), EC 2.3.1.158
   triglyceride (1-18:1, 2-16:1, 3-18:1) + 1-acylglycerophosphocholine (18:1) => diglyceride (1-18:1, 2-16:1) + phosphatidylcholine (1-18:1, 2-18:1)  (endoplasmic reticulum membrane)
   Genes: I2GV90_TETBL

151. PC (1-16:0, 2-18:1) diacylglycerol (1-18:1, 2-16:1) acyltransferase, ER membrane (r_2976), EC 2.3.1.158
   diglyceride (1-18:1, 2-16:1) + phosphatidylcholine (1-16:0, 2-18:1) => triglyceride (1-18:1, 2-16:1, 3-18:1) + 1-acylglycerophosphocholine (16:0)  (endoplasmic reticulum membrane)
   Genes: I2GV90_TETBL

152. PC (1-16:1, 2-18:1) diacylglycerol (1-18:1, 2-16:1) acyltransferase, ER membrane (reversible) (r_2977_REV), EC 2.3.1.158
   triglyceride (1-18:1, 2-16:1, 3-18:1) + 1-acylglycerophosphocholine (16:1) => diglyceride (1-18:1, 2-16:1) + phosphatidylcholine (1-16:1, 2-18:1)  (endoplasmic reticulum membrane)
   Genes: I2GV90_TETBL

153. PC (1-16:1, 2-18:1) diacylglycerol (1-18:1, 2-16:1) acyltransferase, ER membrane (r_2977), EC 2.3.1.158
   diglyceride (1-18:1, 2-16:1) + phosphatidylcholine (1-16:1, 2-18:1) => triglyceride (1-18:1, 2-16:1, 3-18:1) + 1-acylglycerophosphocholine (16:1)  (endoplasmic reticulum membrane)
   Genes: I2GV90_TETBL

154. PC (1-16:1, 2-16:1) diacylglycerol (1-16:0, 2-18:1) acyltransferase, ER membrane (reversible) (r_2981_REV), EC 2.3.1.158
   triglyceride (1-16:0, 2-18:1, 3-16:1) + 1-acylglycerophosphocholine (16:1) => diglyceride (1-16:0, 2-18:1) + phosphatidylcholine (1-16:1, 2-16:1)  (endoplasmic reticulum membrane)
   Genes: I2GV90_TETBL

155. diacylglycerol acyltransferase (1-16:0, 2-18:1, 3-16:0), ER membrane (r_2369), EC 2.3.1.20, 2.3.1.22, 2.3.1.26
   palmitoyl-CoA + diglyceride (1-16:0, 2-18:1) => coenzyme A + triglyceride (1-16:0, 2-18:1, 3-16:0)  (endoplasmic reticulum membrane)
   Genes: I2H6D1_TETBL or I2H0U8_TETBL

156. diacylglycerol acyltransferase (1-16:0, 2-18:1, 3-16:1), ER membrane (r_2377), EC 2.3.1.20, 2.3.1.22, 2.3.1.26
   palmitoleoyl-CoA(4-) + diglyceride (1-16:0, 2-18:1) => coenzyme A + triglyceride (1-16:0, 2-18:1, 3-16:1)  (endoplasmic reticulum membrane)
   Genes: I2H6D1_TETBL or I2H0U8_TETBL

157. PE (1-16:0, 2-16:1) diacylglycerol (1-16:0, 2-18:1) acyltransferase, ER membrane (reversible) (r_2916_REV), EC 2.3.1.158
   triglyceride (1-16:0, 2-18:1, 3-16:1) + 1-acylglycerophosphoethanolamine (16:0) => diglyceride (1-16:0, 2-18:1) + phosphatidylethanolamine (1-16:0, 2-16:1)  (endoplasmic reticulum membrane)
   Genes: I2GV90_TETBL

158. diacylglycerol acyltransferase (1-16:0, 2-18:1, 3-18:0), ER membrane (r_2385), EC 2.3.1.20, 2.3.1.22, 2.3.1.26
   stearoyl-CoA + diglyceride (1-16:0, 2-18:1) => coenzyme A + triglyceride (1-16:0, 2-18:1, 3-18:0)  (endoplasmic reticulum membrane)
   Genes: I2H6D1_TETBL or I2H0U8_TETBL

159. diacylglycerol acyltransferase (1-16:0, 2-18:1, 3-18:1), ER membrane (r_2393), EC 2.3.1.20, 2.3.1.22, 2.3.1.26
   oleoyl-CoA + diglyceride (1-16:0, 2-18:1) => coenzyme A + triglyceride (1-16:0, 2-18:1, 3-18:1)  (endoplasmic reticulum membrane)
   Genes: I2H6D1_TETBL or I2H0U8_TETBL

160. PE (1-16:0, 2-18:1) diacylglycerol (1-16:0, 2-18:1) acyltransferase, ER membrane (reversible) (r_2920_REV), EC 2.3.1.158
   triglyceride (1-16:0, 2-18:1, 3-18:1) + 1-acylglycerophosphoethanolamine (16:0) => diglyceride (1-16:0, 2-18:1) + phosphatidylethanolamine (1-16:0, 2-18:1)  (endoplasmic reticulum membrane)
   Genes: I2GV90_TETBL

161. PE (1-16:0, 2-16:1) diacylglycerol (1-16:0, 2-18:1) acyltransferase, ER membrane (r_2916), EC 2.3.1.158
   diglyceride (1-16:0, 2-18:1) + phosphatidylethanolamine (1-16:0, 2-16:1) => triglyceride (1-16:0, 2-18:1, 3-16:1) + 1-acylglycerophosphoethanolamine (16:0)  (endoplasmic reticulum membrane)
   Genes: I2GV90_TETBL

162. PE (1-16:1, 2-16:1) diacylglycerol (1-16:0, 2-18:1) acyltransferase, ER membrane (reversible) (r_2917_REV), EC 2.3.1.158
   triglyceride (1-16:0, 2-18:1, 3-16:1) + 1-acylglycerophosphoethanolamine (16:1) => diglyceride (1-16:0, 2-18:1) + phosphatidylethanolamine (1-16:1, 2-16:1)  (endoplasmic reticulum membrane)
   Genes: I2GV90_TETBL

163. PE (1-16:1, 2-16:1) diacylglycerol (1-16:0, 2-18:1) acyltransferase, ER membrane (r_2917), EC 2.3.1.158
   diglyceride (1-16:0, 2-18:1) + phosphatidylethanolamine (1-16:1, 2-16:1) => triglyceride (1-16:0, 2-18:1, 3-16:1) + 1-acylglycerophosphoethanolamine (16:1)  (endoplasmic reticulum membrane)
   Genes: I2GV90_TETBL

164. PE (1-18:0, 2-16:1) diacylglycerol (1-16:0, 2-18:1) acyltransferase, ER membrane (reversible) (r_2918_REV), EC 2.3.1.158
   triglyceride (1-16:0, 2-18:1, 3-16:1) + 1-acylglycerophosphoethanolamine (18:0) => diglyceride (1-16:0, 2-18:1) + phosphatidylethanolamine (1-18:0, 2-16:1)  (endoplasmic reticulum membrane)
   Genes: I2GV90_TETBL

165. PE (1-18:0, 2-16:1) diacylglycerol (1-16:0, 2-18:1) acyltransferase, ER membrane (r_2918), EC 2.3.1.158
   diglyceride (1-16:0, 2-18:1) + phosphatidylethanolamine (1-18:0, 2-16:1) => triglyceride (1-16:0, 2-18:1, 3-16:1) + 1-acylglycerophosphoethanolamine (18:0)  (endoplasmic reticulum membrane)
   Genes: I2GV90_TETBL

166. PE (1-18:1, 2-16:1) diacylglycerol (1-16:0, 2-18:1) acyltransferase, ER membrane (reversible) (r_2919_REV), EC 2.3.1.158
   triglyceride (1-16:0, 2-18:1, 3-16:1) + 1-acylglycerophosphoethanolamine (18:1) => diglyceride (1-16:0, 2-18:1) + phosphatidylethanolamine (1-18:1, 2-16:1)  (endoplasmic reticulum membrane)
   Genes: I2GV90_TETBL

167. PE (1-18:1, 2-16:1) diacylglycerol (1-16:0, 2-18:1) acyltransferase, ER membrane (r_2919), EC 2.3.1.158
   diglyceride (1-16:0, 2-18:1) + phosphatidylethanolamine (1-18:1, 2-16:1) => triglyceride (1-16:0, 2-18:1, 3-16:1) + 1-acylglycerophosphoethanolamine (18:1)  (endoplasmic reticulum membrane)
   Genes: I2GV90_TETBL

168. PC (1-16:0, 2-16:1) diacylglycerol (1-16:0, 2-18:1) acyltransferase, ER membrane (reversible) (r_2980_REV), EC 2.3.1.158
   triglyceride (1-16:0, 2-18:1, 3-16:1) + 1-acylglycerophosphocholine (16:0) => diglyceride (1-16:0, 2-18:1) + phosphatidylcholine (1-16:0, 2-16:1)  (endoplasmic reticulum membrane)
   Genes: I2GV90_TETBL

169. PE (1-16:0, 2-18:1) diacylglycerol (1-16:0, 2-18:1) acyltransferase, ER membrane (r_2920), EC 2.3.1.158
   diglyceride (1-16:0, 2-18:1) + phosphatidylethanolamine (1-16:0, 2-18:1) => triglyceride (1-16:0, 2-18:1, 3-18:1) + 1-acylglycerophosphoethanolamine (16:0)  (endoplasmic reticulum membrane)
   Genes: I2GV90_TETBL

170. PE (1-16:1, 2-18:1) diacylglycerol (1-16:0, 2-18:1) acyltransferase, ER membrane (reversible) (r_2921_REV), EC 2.3.1.158
   triglyceride (1-16:0, 2-18:1, 3-18:1) + 1-acylglycerophosphoethanolamine (16:1) => diglyceride (1-16:0, 2-18:1) + phosphatidylethanolamine (1-16:1, 2-18:1)  (endoplasmic reticulum membrane)
   Genes: I2GV90_TETBL

171. PE (1-16:1, 2-18:1) diacylglycerol (1-16:0, 2-18:1) acyltransferase, ER membrane (r_2921), EC 2.3.1.158
   diglyceride (1-16:0, 2-18:1) + phosphatidylethanolamine (1-16:1, 2-18:1) => triglyceride (1-16:0, 2-18:1, 3-18:1) + 1-acylglycerophosphoethanolamine (16:1)  (endoplasmic reticulum membrane)
   Genes: I2GV90_TETBL

172. PE (1-18:0, 2-18:1) diacylglycerol (1-16:0, 2-18:1) acyltransferase, ER membrane (reversible) (r_2922_REV), EC 2.3.1.158
   triglyceride (1-16:0, 2-18:1, 3-18:1) + 1-acylglycerophosphoethanolamine (18:0) => diglyceride (1-16:0, 2-18:1) + phosphatidylethanolamine (1-18:0, 2-18:1)  (endoplasmic reticulum membrane)
   Genes: I2GV90_TETBL

173. PE (1-18:0, 2-18:1) diacylglycerol (1-16:0, 2-18:1) acyltransferase, ER membrane (r_2922), EC 2.3.1.158
   diglyceride (1-16:0, 2-18:1) + phosphatidylethanolamine (1-18:0, 2-18:1) => triglyceride (1-16:0, 2-18:1, 3-18:1) + 1-acylglycerophosphoethanolamine (18:0)  (endoplasmic reticulum membrane)
   Genes: I2GV90_TETBL

174. PE (1-18:1, 2-18:1) diacylglycerol (1-16:0, 2-18:1) acyltransferase, ER membrane (reversible) (r_2923_REV), EC 2.3.1.158
   triglyceride (1-16:0, 2-18:1, 3-18:1) + 1-acylglycerophosphoethanolamine (18:1) => diglyceride (1-16:0, 2-18:1) + phosphatidylethanolamine (1-18:1, 2-18:1)  (endoplasmic reticulum membrane)
   Genes: I2GV90_TETBL

175. PE (1-18:1, 2-18:1) diacylglycerol (1-16:0, 2-18:1) acyltransferase, ER membrane (r_2923), EC 2.3.1.158
   diglyceride (1-16:0, 2-18:1) + phosphatidylethanolamine (1-18:1, 2-18:1) => triglyceride (1-16:0, 2-18:1, 3-18:1) + 1-acylglycerophosphoethanolamine (18:1)  (endoplasmic reticulum membrane)
   Genes: I2GV90_TETBL

176. PC (1-16:0, 2-18:1) diacylglycerol (1-16:0, 2-18:1) acyltransferase, ER membrane (reversible) (r_2984_REV), EC 2.3.1.158
   triglyceride (1-16:0, 2-18:1, 3-18:1) + 1-acylglycerophosphocholine (16:0) => diglyceride (1-16:0, 2-18:1) + phosphatidylcholine (1-16:0, 2-18:1)  (endoplasmic reticulum membrane)
   Genes: I2GV90_TETBL

177. PC (1-16:0, 2-16:1) diacylglycerol (1-16:0, 2-18:1) acyltransferase, ER membrane (r_2980), EC 2.3.1.158
   diglyceride (1-16:0, 2-18:1) + phosphatidylcholine (1-16:0, 2-16:1) => triglyceride (1-16:0, 2-18:1, 3-16:1) + 1-acylglycerophosphocholine (16:0)  (endoplasmic reticulum membrane)
   Genes: I2GV90_TETBL

178. PC (1-18:0, 2-16:1) diacylglycerol (1-16:0, 2-18:1) acyltransferase, ER membrane (reversible) (r_2982_REV), EC 2.3.1.158
   triglyceride (1-16:0, 2-18:1, 3-16:1) + 1-acylglycerophosphocholine (18:0) => diglyceride (1-16:0, 2-18:1) + phosphatidylcholine (1-18:0, 2-16:1)  (endoplasmic reticulum membrane)
   Genes: I2GV90_TETBL

179. PC (1-16:1, 2-16:1) diacylglycerol (1-16:0, 2-18:1) acyltransferase, ER membrane (r_2981), EC 2.3.1.158
   diglyceride (1-16:0, 2-18:1) + phosphatidylcholine (1-16:1, 2-16:1) => triglyceride (1-16:0, 2-18:1, 3-16:1) + 1-acylglycerophosphocholine (16:1)  (endoplasmic reticulum membrane)
   Genes: I2GV90_TETBL

180. PC (1-18:1, 2-16:1) diacylglycerol (1-16:0, 2-18:1) acyltransferase, ER membrane (reversible) (r_2983_REV), EC 2.3.1.158
   triglyceride (1-16:0, 2-18:1, 3-16:1) + 1-acylglycerophosphocholine (18:1) => diglyceride (1-16:0, 2-18:1) + phosphatidylcholine (1-18:1, 2-16:1)  (endoplasmic reticulum membrane)
   Genes: I2GV90_TETBL

181. PC (1-18:0, 2-16:1) diacylglycerol (1-16:0, 2-18:1) acyltransferase, ER membrane (r_2982), EC 2.3.1.158
   diglyceride (1-16:0, 2-18:1) + phosphatidylcholine (1-18:0, 2-16:1) => triglyceride (1-16:0, 2-18:1, 3-16:1) + 1-acylglycerophosphocholine (18:0)  (endoplasmic reticulum membrane)
   Genes: I2GV90_TETBL

182. PC (1-18:0, 2-18:1) diacylglycerol (1-16:0, 2-18:1) acyltransferase, ER membrane (reversible) (r_2986_REV), EC 2.3.1.158
   triglyceride (1-16:0, 2-18:1, 3-18:1) + 1-acylglycerophosphocholine (18:0) => diglyceride (1-16:0, 2-18:1) + phosphatidylcholine (1-18:0, 2-18:1)  (endoplasmic reticulum membrane)
   Genes: I2GV90_TETBL

183. PC (1-18:1, 2-16:1) diacylglycerol (1-16:0, 2-18:1) acyltransferase, ER membrane (r_2983), EC 2.3.1.158
   diglyceride (1-16:0, 2-18:1) + phosphatidylcholine (1-18:1, 2-16:1) => triglyceride (1-16:0, 2-18:1, 3-16:1) + 1-acylglycerophosphocholine (18:1)  (endoplasmic reticulum membrane)
   Genes: I2GV90_TETBL

184. PC (1-18:1, 2-18:1) diacylglycerol (1-16:0, 2-18:1) acyltransferase, ER membrane (reversible) (r_2987_REV), EC 2.3.1.158
   triglyceride (1-16:0, 2-18:1, 3-18:1) + 1-acylglycerophosphocholine (18:1) => diglyceride (1-16:0, 2-18:1) + phosphatidylcholine (1-18:1, 2-18:1)  (endoplasmic reticulum membrane)
   Genes: I2GV90_TETBL

185. PC (1-16:0, 2-18:1) diacylglycerol (1-16:0, 2-18:1) acyltransferase, ER membrane (r_2984), EC 2.3.1.158
   diglyceride (1-16:0, 2-18:1) + phosphatidylcholine (1-16:0, 2-18:1) => triglyceride (1-16:0, 2-18:1, 3-18:1) + 1-acylglycerophosphocholine (16:0)  (endoplasmic reticulum membrane)
   Genes: I2GV90_TETBL

186. PC (1-16:1, 2-18:1) diacylglycerol (1-16:0, 2-18:1) acyltransferase, ER membrane (reversible) (r_2985_REV), EC 2.3.1.158
   triglyceride (1-16:0, 2-18:1, 3-18:1) + 1-acylglycerophosphocholine (16:1) => diglyceride (1-16:0, 2-18:1) + phosphatidylcholine (1-16:1, 2-18:1)  (endoplasmic reticulum membrane)
   Genes: I2GV90_TETBL

187. PC (1-16:1, 2-18:1) diacylglycerol (1-16:0, 2-18:1) acyltransferase, ER membrane (r_2985), EC 2.3.1.158
   diglyceride (1-16:0, 2-18:1) + phosphatidylcholine (1-16:1, 2-18:1) => triglyceride (1-16:0, 2-18:1, 3-18:1) + 1-acylglycerophosphocholine (16:1)  (endoplasmic reticulum membrane)
   Genes: I2GV90_TETBL

188. PC (1-16:1, 2-16:1) diacylglycerol (1-16:1, 2-18:1) acyltransferase, ER membrane (reversible) (r_2989_REV), EC 2.3.1.158
   triglyceride (1-16:1, 2-18:1, 3-16:1) + 1-acylglycerophosphocholine (16:1) => diglyceride (1-16:1, 2-18:1) + phosphatidylcholine (1-16:1, 2-16:1)  (endoplasmic reticulum membrane)
   Genes: I2GV90_TETBL

189. diacylglycerol acyltransferase (1-16:1, 2-18:1, 3-16:0), ER membrane (r_2371), EC 2.3.1.20, 2.3.1.22, 2.3.1.26
   palmitoyl-CoA + diglyceride (1-16:1, 2-18:1) => coenzyme A + triglyceride (1-16:1, 2-18:1, 3-16:0)  (endoplasmic reticulum membrane)
   Genes: I2H6D1_TETBL or I2H0U8_TETBL

190. diacylglycerol acyltransferase (1-16:1, 2-18:1, 3-16:1), ER membrane (r_2379), EC 2.3.1.20, 2.3.1.22, 2.3.1.26
   palmitoleoyl-CoA(4-) + diglyceride (1-16:1, 2-18:1) => coenzyme A + triglyceride (1-16:1, 2-18:1, 3-16:1)  (endoplasmic reticulum membrane)
   Genes: I2H6D1_TETBL or I2H0U8_TETBL

191. PE (1-16:0, 2-16:1) diacylglycerol (1-16:1, 2-18:1) acyltransferase, ER membrane (reversible) (r_2924_REV), EC 2.3.1.158
   triglyceride (1-16:1, 2-18:1, 3-16:1) + 1-acylglycerophosphoethanolamine (16:0) => diglyceride (1-16:1, 2-18:1) + phosphatidylethanolamine (1-16:0, 2-16:1)  (endoplasmic reticulum membrane)
   Genes: I2GV90_TETBL

192. diacylglycerol acyltransferase (1-16:1, 2-18:1, 3-18:0), ER membrane (r_2387), EC 2.3.1.20, 2.3.1.22, 2.3.1.26
   stearoyl-CoA + diglyceride (1-16:1, 2-18:1) => coenzyme A + triglyceride (1-16:1, 2-18:1, 3-18:0)  (endoplasmic reticulum membrane)
   Genes: I2H6D1_TETBL or I2H0U8_TETBL

193. diacylglycerol acyltransferase (1-16:1, 2-18:1, 3-18:1), ER membrane (r_2395), EC 2.3.1.20, 2.3.1.22, 2.3.1.26
   oleoyl-CoA + diglyceride (1-16:1, 2-18:1) => coenzyme A + triglyceride (1-16:1, 2-18:1, 3-18:1)  (endoplasmic reticulum membrane)
   Genes: I2H6D1_TETBL or I2H0U8_TETBL

194. PE (1-16:0, 2-18:1) diacylglycerol (1-16:1, 2-18:1) acyltransferase, ER membrane (reversible) (r_2928_REV), EC 2.3.1.158
   triglyceride (1-16:1, 2-18:1, 3-18:1) + 1-acylglycerophosphoethanolamine (16:0) => diglyceride (1-16:1, 2-18:1) + phosphatidylethanolamine (1-16:0, 2-18:1)  (endoplasmic reticulum membrane)
   Genes: I2GV90_TETBL

195. PE (1-16:0, 2-16:1) diacylglycerol (1-16:1, 2-18:1) acyltransferase, ER membrane (r_2924), EC 2.3.1.158
   diglyceride (1-16:1, 2-18:1) + phosphatidylethanolamine (1-16:0, 2-16:1) => triglyceride (1-16:1, 2-18:1, 3-16:1) + 1-acylglycerophosphoethanolamine (16:0)  (endoplasmic reticulum membrane)
   Genes: I2GV90_TETBL

196. PE (1-16:1, 2-16:1) diacylglycerol (1-16:1, 2-18:1) acyltransferase, ER membrane (reversible) (r_2925_REV), EC 2.3.1.158
   triglyceride (1-16:1, 2-18:1, 3-16:1) + 1-acylglycerophosphoethanolamine (16:1) => diglyceride (1-16:1, 2-18:1) + phosphatidylethanolamine (1-16:1, 2-16:1)  (endoplasmic reticulum membrane)
   Genes: I2GV90_TETBL

197. PE (1-16:1, 2-16:1) diacylglycerol (1-16:1, 2-18:1) acyltransferase, ER membrane (r_2925), EC 2.3.1.158
   diglyceride (1-16:1, 2-18:1) + phosphatidylethanolamine (1-16:1, 2-16:1) => triglyceride (1-16:1, 2-18:1, 3-16:1) + 1-acylglycerophosphoethanolamine (16:1)  (endoplasmic reticulum membrane)
   Genes: I2GV90_TETBL

198. PE (1-18:0, 2-16:1) diacylglycerol (1-16:1, 2-18:1) acyltransferase, ER membrane (reversible) (r_2926_REV), EC 2.3.1.158
   triglyceride (1-16:1, 2-18:1, 3-16:1) + 1-acylglycerophosphoethanolamine (18:0) => diglyceride (1-16:1, 2-18:1) + phosphatidylethanolamine (1-18:0, 2-16:1)  (endoplasmic reticulum membrane)
   Genes: I2GV90_TETBL

199. PE (1-18:0, 2-16:1) diacylglycerol (1-16:1, 2-18:1) acyltransferase, ER membrane (r_2926), EC 2.3.1.158
   diglyceride (1-16:1, 2-18:1) + phosphatidylethanolamine (1-18:0, 2-16:1) => triglyceride (1-16:1, 2-18:1, 3-16:1) + 1-acylglycerophosphoethanolamine (18:0)  (endoplasmic reticulum membrane)
   Genes: I2GV90_TETBL

200. PE (1-18:1, 2-16:1) diacylglycerol (1-16:1, 2-18:1) acyltransferase, ER membrane (reversible) (r_2927_REV), EC 2.3.1.158
   triglyceride (1-16:1, 2-18:1, 3-16:1) + 1-acylglycerophosphoethanolamine (18:1) => diglyceride (1-16:1, 2-18:1) + phosphatidylethanolamine (1-18:1, 2-16:1)  (endoplasmic reticulum membrane)
   Genes: I2GV90_TETBL

201. PE (1-18:1, 2-16:1) diacylglycerol (1-16:1, 2-18:1) acyltransferase, ER membrane (r_2927), EC 2.3.1.158
   diglyceride (1-16:1, 2-18:1) + phosphatidylethanolamine (1-18:1, 2-16:1) => triglyceride (1-16:1, 2-18:1, 3-16:1) + 1-acylglycerophosphoethanolamine (18:1)  (endoplasmic reticulum membrane)
   Genes: I2GV90_TETBL

202. PC (1-16:0, 2-16:1) diacylglycerol (1-16:1, 2-18:1) acyltransferase, ER membrane (reversible) (r_2988_REV), EC 2.3.1.158
   triglyceride (1-16:1, 2-18:1, 3-16:1) + 1-acylglycerophosphocholine (16:0) => diglyceride (1-16:1, 2-18:1) + phosphatidylcholine (1-16:0, 2-16:1)  (endoplasmic reticulum membrane)
   Genes: I2GV90_TETBL

203. PE (1-16:0, 2-18:1) diacylglycerol (1-16:1, 2-18:1) acyltransferase, ER membrane (r_2928), EC 2.3.1.158
   diglyceride (1-16:1, 2-18:1) + phosphatidylethanolamine (1-16:0, 2-18:1) => triglyceride (1-16:1, 2-18:1, 3-18:1) + 1-acylglycerophosphoethanolamine (16:0)  (endoplasmic reticulum membrane)
   Genes: I2GV90_TETBL

204. PE (1-16:1, 2-18:1) diacylglycerol (1-16:1, 2-18:1) acyltransferase, ER membrane (reversible) (r_2929_REV), EC 2.3.1.158
   triglyceride (1-16:1, 2-18:1, 3-18:1) + 1-acylglycerophosphoethanolamine (16:1) => diglyceride (1-16:1, 2-18:1) + phosphatidylethanolamine (1-16:1, 2-18:1)  (endoplasmic reticulum membrane)
   Genes: I2GV90_TETBL

205. PE (1-16:1, 2-18:1) diacylglycerol (1-16:1, 2-18:1) acyltransferase, ER membrane (r_2929), EC 2.3.1.158
   diglyceride (1-16:1, 2-18:1) + phosphatidylethanolamine (1-16:1, 2-18:1) => triglyceride (1-16:1, 2-18:1, 3-18:1) + 1-acylglycerophosphoethanolamine (16:1)  (endoplasmic reticulum membrane)
   Genes: I2GV90_TETBL

206. PE (1-18:0, 2-18:1) diacylglycerol (1-16:1, 2-18:1) acyltransferase, ER membrane (reversible) (r_2930_REV), EC 2.3.1.158
   triglyceride (1-16:1, 2-18:1, 3-18:1) + 1-acylglycerophosphoethanolamine (18:0) => diglyceride (1-16:1, 2-18:1) + phosphatidylethanolamine (1-18:0, 2-18:1)  (endoplasmic reticulum membrane)
   Genes: I2GV90_TETBL

207. PE (1-18:0, 2-18:1) diacylglycerol (1-16:1, 2-18:1) acyltransferase, ER membrane (r_2930), EC 2.3.1.158
   diglyceride (1-16:1, 2-18:1) + phosphatidylethanolamine (1-18:0, 2-18:1) => triglyceride (1-16:1, 2-18:1, 3-18:1) + 1-acylglycerophosphoethanolamine (18:0)  (endoplasmic reticulum membrane)
   Genes: I2GV90_TETBL

208. PE (1-18:1, 2-18:1) diacylglycerol (1-16:1, 2-18:1) acyltransferase, ER membrane (reversible) (r_2931_REV), EC 2.3.1.158
   triglyceride (1-16:1, 2-18:1, 3-18:1) + 1-acylglycerophosphoethanolamine (18:1) => diglyceride (1-16:1, 2-18:1) + phosphatidylethanolamine (1-18:1, 2-18:1)  (endoplasmic reticulum membrane)
   Genes: I2GV90_TETBL

209. PE (1-18:1, 2-18:1) diacylglycerol (1-16:1, 2-18:1) acyltransferase, ER membrane (r_2931), EC 2.3.1.158
   diglyceride (1-16:1, 2-18:1) + phosphatidylethanolamine (1-18:1, 2-18:1) => triglyceride (1-16:1, 2-18:1, 3-18:1) + 1-acylglycerophosphoethanolamine (18:1)  (endoplasmic reticulum membrane)
   Genes: I2GV90_TETBL

210. PC (1-16:0, 2-18:1) diacylglycerol (1-16:1, 2-18:1) acyltransferase, ER membrane (reversible) (r_2992_REV), EC 2.3.1.158
   triglyceride (1-16:1, 2-18:1, 3-18:1) + 1-acylglycerophosphocholine (16:0) => diglyceride (1-16:1, 2-18:1) + phosphatidylcholine (1-16:0, 2-18:1)  (endoplasmic reticulum membrane)
   Genes: I2GV90_TETBL

211. PC (1-16:0, 2-16:1) diacylglycerol (1-16:1, 2-18:1) acyltransferase, ER membrane (r_2988), EC 2.3.1.158
   diglyceride (1-16:1, 2-18:1) + phosphatidylcholine (1-16:0, 2-16:1) => triglyceride (1-16:1, 2-18:1, 3-16:1) + 1-acylglycerophosphocholine (16:0)  (endoplasmic reticulum membrane)
   Genes: I2GV90_TETBL

212. PC (1-18:0, 2-16:1) diacylglycerol (1-16:1, 2-18:1) acyltransferase, ER membrane (reversible) (r_2990_REV), EC 2.3.1.158
   triglyceride (1-16:1, 2-18:1, 3-16:1) + 1-acylglycerophosphocholine (18:0) => diglyceride (1-16:1, 2-18:1) + phosphatidylcholine (1-18:0, 2-16:1)  (endoplasmic reticulum membrane)
   Genes: I2GV90_TETBL

213. PC (1-16:1, 2-16:1) diacylglycerol (1-16:1, 2-18:1) acyltransferase, ER membrane (r_2989), EC 2.3.1.158
   diglyceride (1-16:1, 2-18:1) + phosphatidylcholine (1-16:1, 2-16:1) => triglyceride (1-16:1, 2-18:1, 3-16:1) + 1-acylglycerophosphocholine (16:1)  (endoplasmic reticulum membrane)
   Genes: I2GV90_TETBL

214. PC (1-18:1, 2-16:1) diacylglycerol (1-16:1, 2-18:1) acyltransferase, ER membrane (reversible) (r_2991_REV), EC 2.3.1.158
   triglyceride (1-16:1, 2-18:1, 3-16:1) + 1-acylglycerophosphocholine (18:1) => diglyceride (1-16:1, 2-18:1) + phosphatidylcholine (1-18:1, 2-16:1)  (endoplasmic reticulum membrane)
   Genes: I2GV90_TETBL

215. PC (1-18:0, 2-16:1) diacylglycerol (1-16:1, 2-18:1) acyltransferase, ER membrane (r_2990), EC 2.3.1.158
   diglyceride (1-16:1, 2-18:1) + phosphatidylcholine (1-18:0, 2-16:1) => triglyceride (1-16:1, 2-18:1, 3-16:1) + 1-acylglycerophosphocholine (18:0)  (endoplasmic reticulum membrane)
   Genes: I2GV90_TETBL

216. PC (1-18:0, 2-18:1) diacylglycerol (1-16:1, 2-18:1) acyltransferase, ER membrane (reversible) (r_2994_REV), EC 2.3.1.158
   triglyceride (1-16:1, 2-18:1, 3-18:1) + 1-acylglycerophosphocholine (18:0) => diglyceride (1-16:1, 2-18:1) + phosphatidylcholine (1-18:0, 2-18:1)  (endoplasmic reticulum membrane)
   Genes: I2GV90_TETBL

217. PC (1-18:1, 2-16:1) diacylglycerol (1-16:1, 2-18:1) acyltransferase, ER membrane (r_2991), EC 2.3.1.158
   diglyceride (1-16:1, 2-18:1) + phosphatidylcholine (1-18:1, 2-16:1) => triglyceride (1-16:1, 2-18:1, 3-16:1) + 1-acylglycerophosphocholine (18:1)  (endoplasmic reticulum membrane)
   Genes: I2GV90_TETBL

218. PC (1-18:1, 2-18:1) diacylglycerol (1-16:1, 2-18:1) acyltransferase, ER membrane (reversible) (r_2995_REV), EC 2.3.1.158
   triglyceride (1-16:1, 2-18:1, 3-18:1) + 1-acylglycerophosphocholine (18:1) => diglyceride (1-16:1, 2-18:1) + phosphatidylcholine (1-18:1, 2-18:1)  (endoplasmic reticulum membrane)
   Genes: I2GV90_TETBL

219. PC (1-16:0, 2-18:1) diacylglycerol (1-16:1, 2-18:1) acyltransferase, ER membrane (r_2992), EC 2.3.1.158
   diglyceride (1-16:1, 2-18:1) + phosphatidylcholine (1-16:0, 2-18:1) => triglyceride (1-16:1, 2-18:1, 3-18:1) + 1-acylglycerophosphocholine (16:0)  (endoplasmic reticulum membrane)
   Genes: I2GV90_TETBL

220. PC (1-16:1, 2-18:1) diacylglycerol (1-16:1, 2-18:1) acyltransferase, ER membrane (reversible) (r_2993_REV), EC 2.3.1.158
   triglyceride (1-16:1, 2-18:1, 3-18:1) + 1-acylglycerophosphocholine (16:1) => diglyceride (1-16:1, 2-18:1) + phosphatidylcholine (1-16:1, 2-18:1)  (endoplasmic reticulum membrane)
   Genes: I2GV90_TETBL

221. PC (1-16:1, 2-18:1) diacylglycerol (1-16:1, 2-18:1) acyltransferase, ER membrane (r_2993), EC 2.3.1.158
   diglyceride (1-16:1, 2-18:1) + phosphatidylcholine (1-16:1, 2-18:1) => triglyceride (1-16:1, 2-18:1, 3-18:1) + 1-acylglycerophosphocholine (16:1)  (endoplasmic reticulum membrane)
   Genes: I2GV90_TETBL

222. PC (1-16:1, 2-16:1) diacylglycerol (1-18:0, 2-18:1) acyltransferase, ER membrane (reversible) (r_2997_REV), EC 2.3.1.158
   triglyceride (1-18:0, 2-18:1, 3-16:1) + 1-acylglycerophosphocholine (16:1) => diglyceride (1-18:0, 2-18:1) + phosphatidylcholine (1-16:1, 2-16:1)  (endoplasmic reticulum membrane)
   Genes: I2GV90_TETBL

223. diacylglycerol acyltransferase (1-18:0, 2-18:1, 3-16:0), ER membrane (r_2373), EC 2.3.1.20, 2.3.1.22, 2.3.1.26
   palmitoyl-CoA + diglyceride (1-18:0, 2-18:1) => coenzyme A + triglyceride (1-18:0, 2-18:1, 3-16:0)  (endoplasmic reticulum membrane)
   Genes: I2H6D1_TETBL or I2H0U8_TETBL